Coenzyme metabolism > FMN/FAD biosynthesis > pyrimidine deaminase (PyrD)
Allium sativum, MapMan bin assignment (PLAZA 5.0)

Identifier: 7.10.4
Parent bin: Coenzyme metabolism > FMN/FAD biosynthesis

Genes assigned to this bin (1):
- Asa1G01020
